Putrescine biosynthesis I

Organism: Cucumis sativus
Source: Plant Reactome R-CSA-1119447; GO: obsolete putrescine biosynthetic process from arginine (GO:0033388)

Inferred computationally, by protein orthology, from the curated rice pathway; names of forms and residue numbers follow that pathway's proteins.

Parent pathway: Amine and polyamine biosynthesis

Steps:

(1) Arginine decarboxylase
Equation: L-Arg => CO2 + AGM
Compartment: cytosol
Catalysed by: ADC, arginine decarboxylase activity (EC 4.1.1.19)
Where:
  L-Arg = L-argininium(1+)
  AGM = agmatinium(2+)
Leads on, in another pathway, to: Agmatine deiminase (in Putrescine biosynthesis II)

Genes (1): ADC